Menaquinone biosynthesis in Sphingomonas panacisoli

Class: Quinol/quinone metabolism. Proteins placed by automatic annotation (unreviewed entries).

Sub-pathway: menaquinol from 1,4-dihydroxy-2-naphthoate
Step 2 of 2: demethylmenaquinone methyltransferase (EC 2.1.1.163); 2-methoxy-6-polyprenyl-1,4-benzoquinol methylase (EC 2.1.1.201). Genes: ubiE (FPZ24_05385, A0A5B8LFY7)
  a 2-demethylmenaquinol + S-adenosyl-L-methionine = a menaquinol + S-adenosyl-L-homocysteine + H(+) [RHEA:42640]
  a 2-methoxy-6-(all-trans-polyprenyl)benzene-1,4-diol + S-adenosyl-L-methionine = a 5-methoxy-2-methyl-3-(all-trans-polyprenyl)benzene-1,4-diol + S-adenosyl-L-homocysteine + H(+) [RHEA:28286]
